Inositol phosphate metabolism - Massilia forsythiae
KEGG pathway mfy00562
Organism: Massilia forsythiae (Prokaryotes > Bacteria > Betaproteobacteria > Massilia)
The steps and any description are KEGG's general ones. This genome's genes are matched to them by orthology.
Only part of this genome's gene assignments is listed here.
Class: Metabolism > Carbohydrate metabolism

Reactions
- 1D-myo-Inositol 3-phosphate => myo-Inositol. 1D-myo-Inositol 3-phosphate + H2O <=> myo-Inositol + Orthophosphate (R01187, EC 3.1.3.25). Catalysed by myo-inositol-1(or 4)-monophosphatase: HH212_25855.
- 1-Phosphatidyl-D-myo-inositol => Inositol 1-phosphate. 1-Phosphatidyl-D-myo-inositol + H2O <=> Inositol 1-phosphate + 1,2-Diacyl-sn-glycerol (R03332, EC 3.1.4.3). Catalysed by phospholipase C: HH212_17785.
- Inositol 1-phosphate => myo-Inositol. Inositol 1-phosphate + H2O <=> myo-Inositol + Orthophosphate (R01185, EC 3.1.3.25). Catalysed by myo-inositol-1(or 4)-monophosphatase: HH212_25855.
- 3-Oxopropanoate => Acetyl-CoA. 3-Oxopropanoate + CoA + NAD+ <=> Acetyl-CoA + CO2 + NADH + H+ (R00705, EC 1.2.1.18, 1.2.1.27). Catalysed by malonate-semialdehyde dehydrogenase (acetylating) / methylmalonate-semialdehyde dehydrogenase: HH212_03115.
- 3-Oxopropanoate => Acetyl-CoA. 3-Oxopropanoate + CoA + NADP+ <=> Acetyl-CoA + CO2 + NADPH + H+ (R00706, EC 1.2.1.18). Catalysed by malonate-semialdehyde dehydrogenase (acetylating) / methylmalonate-semialdehyde dehydrogenase: HH212_03115.
- Glycerone phosphate => D-Glyceraldehyde 3-phosphate. D-Glyceraldehyde 3-phosphate <=> Glycerone phosphate (R01015, EC 5.3.1.1). Catalysed by triosephosphate isomerase (TIM): HH212_15950.
- myo-Inositol 4-phosphate => myo-Inositol. myo-Inositol 4-phosphate + H2O <=> myo-Inositol + Orthophosphate (R01186, EC 3.1.3.25). Catalysed by myo-inositol-1(or 4)-monophosphatase: HH212_25855.
